Organism: Clostridium ultunense Esp, genome GCF_900120235.1 (Tissierellia); 5 of 5 orthologous groups of one pathway present.

- GcvP1, Glycine cleavage system protein P (pyridoxal-binding), N-terminal domain (COG0403; EC 1.4.4.2): CUESP1_RS00295 (WP_005583228.1, 448 aa), CUESP1_RS05160 (WP_005586699.1, 467 aa), CUESP1_RS10260 (WP_025641631.1, 462 aa), CUESP1_RS15620 (WP_025642785.1, 463 aa)
  N(6)-[(R)-lipoyl]-L-lysyl-[glycine-cleavage complex H protein] + glycine + H(+) = N(6)-[(R)-S(8)-aminomethyldihydrolipoyl]-L-lysyl-[glycine-cleavage complex H protein] + CO2
- GcvP2, Glycine cleavage system protein P (pyridoxal-binding), C-terminal domain (COG1003; EC 1.4.4.2): CUESP1_RS00300 (WP_005583229.1, 484 aa), CUESP1_RS05165 (WP_005586701.1, 520 aa), CUESP1_RS10255 (WP_025641629.1, 518 aa), CUESP1_RS15625 (WP_025642788.1, 520 aa)
  N(6)-[(R)-lipoyl]-L-lysyl-[glycine-cleavage complex H protein] + glycine + H(+) = N(6)-[(R)-S(8)-aminomethyldihydrolipoyl]-L-lysyl-[glycine-cleavage complex H protein] + CO2
- GcvT, Glycine cleavage system protein T (aminomethyltransferase) (COG0404; EC 2.1.2.10): CUESP1_RS00285 (WP_005583226.1, 364 aa)
  N(6)-[(R)-S(8)-aminomethyldihydrolipoyl]-L-lysyl-[protein] + (6S)-5,6,7,8-tetrahydrofolate = N(6)-[(R)-dihydrolipoyl]-L-lysyl-[protein] + (6R)-5,10-methylene-5,6,7,8-tetrahydrofolate + NH4(+)
- GcvH, Glycine cleavage system protein H (lipoate-binding) (COG0509): CUESP1_RS00290 (WP_005583227.1, 127 aa)
- Lpd, Dihydrolipoyl dehydrogenase (COG1249; EC 1.8.1.4): CUESP1_RS00305 (WP_005583232.1, 471 aa), CUESP1_RS13425 (WP_005585584.1, 459 aa)
  N(6)-[(R)-dihydrolipoyl]-L-lysyl-[protein] + NAD(+) = N(6)-[(R)-lipoyl]-L-lysyl-[protein] + NADH + H(+)

Pathway or system: Glycine cleavage.
